Riboflavin metabolism in Candidatus Nitrosopumilus koreensis AR1
Subsystem of Path2Models BMID000000142260, a genome-scale metabolic model of Candidatus Nitrosopumilus koreensis AR1. It holds 11 reactions and 8 genes.
The model assigns no subsystems; reactions are grouped by the KEGG pathway of their KEGG reaction, so a group may be only a fragment of its pathway. Arrows are two-way because the pipeline did not curate directions.

1. CTP:riboflavin 5'-phosphotransferase (MNXR57281_i), EC 2.7.1.161
   H(+) + CDP + flavin mononucleotide <=> riboflavin + CTP(3-)  (intracellular)
   Genes: NKOR_RS07275

2. 6,7-Dimethyl-8-(1-D-ribityl)lumazine:6,7-dimethyl-8-(1-D-ribityl)lumazine 2,3-butanediyltransferase (MNXR4584_i), EC 2.5.1.9
   H(+) + riboflavin + 5-amino-6-(D-ribitylamino)uracil <=> H(+) + 2 6,7-dimethyl-8-(1-D-ribityl)lumazine  (intracellular)
   Genes: NKOR_RS08745

3. 5-amino-6-(D-ribitylamino)uracil butanedionetransferase (MNXR55878_i), EC 2.5.1.78, 2.5.1.9
   H(+) + 6,7-dimethyl-8-(1-D-ribityl)lumazine + 2 H2O + phosphate <=> H(+) + 1-deoxy-L-glycero-tetrulose 4-phosphate + 5-amino-6-(D-ribitylamino)uracil  (intracellular)
   Genes: ribH

4. D-ribulose 5-phosphate formate-lyase (L-3,4-dihydroxybutan-2-one 4-phosphate-forming) (MNXR55201_i), EC 4.1.99.12
   H(+) + 1-deoxy-L-glycero-tetrulose 4-phosphate + formate <=> D-ribulose 5-phosphate(2-)  (intracellular)
   Genes: ribB

5. ATP:riboflavin 5'-phosphotransferase (MNXR55877_i), EC 2.7.1.26
   H(+) + flavin mononucleotide + ADP <=> riboflavin + ATP  (intracellular)
   Genes: NKOR_RS07275

6. 2,5-diamino-6-(5-phospho-D-ribitylamino)pyrimidin-4(3H)-one:NAD+ 1'-oxidoreductase (MNXR1792_i), EC 1.1.1.302
   H(+) + NADH(2-) + 2,5-diamino-4-hydroxy-6-(5-phosphonatoribosylamino)pyrimidine(3-) <=> 2,5-diamino-6-(1-D-ribitylamino)pyrimidin-4(3H)-one 5'-phosphate + NAD(+)  (intracellular)
   Genes: NKOR_RS08720

7. 2,5-diamino-6-(5-phospho-D-ribitylamino)pyrimidin-4(3H)-one:NADP+ 1'-oxidoreductase (MNXR1793_i), EC 1.1.1.302
   H(+) + NADPH + 2,5-diamino-4-hydroxy-6-(5-phosphonatoribosylamino)pyrimidine(3-) <=> 2,5-diamino-6-(1-D-ribitylamino)pyrimidin-4(3H)-one 5'-phosphate + NADP(+)  (intracellular)
   Genes: NKOR_RS08720

8. FMNH2:NADP+ oxidoreductase (MNXR55424_i), EC 1.5.1.-, 1.5.1.29, 1.5.1.38, 1.5.1.39
   2 H(+) + flavin mononucleotide + NADPH <=> FMNH2 + NADP(+)  (intracellular)
   Genes: NKOR_RS09175

9. R09083 (MNXR18583_i), EC 1.14.99.40
   5,6-dimethylbenzimidazole + H2O + D-erythrose 4-phosphate(2-) <=> FMNH2 + dioxygen  (intracellular)
   Genes: bluB

10. FMNH2:NAD+ oxidoreductase (MNXR55427_i), EC 1.5.1.-, 1.5.1.29, 1.5.1.39, 1.5.1.41, 1.5.1.42
   2 H(+) + NADH(2-) + flavin mononucleotide <=> FMNH2 + NAD(+)  (intracellular)
   Genes: NKOR_RS09175

11. GTP 8,9-hydrolase (phosphate-forming) (MNXR57056_i), EC 3.5.4.29
   3 H2O + GTP <=> 2 H(+) + 2-amino-5-formylamino-6-(1-D-ribosylamino)pyrimidin-4(3H)-one 5'-phosphate + 2 phosphate  (intracellular)
   Genes: NKOR_RS08730

Genes: ribB, ribH, NKOR_RS08745, NKOR_RS07275, NKOR_RS08720, NKOR_RS09175, bluB, NKOR_RS08730